# External stimuli response > pathogen > effector-triggered immunity (ETI) network > TNL-mediated effector-triggered immunity > posttranscriptional regulatory protein (FPA)

Organism: Lotus japonicus
Source: MapMan bin assignment (MapMan store resource 543)

Genes assigned to this bin (2):
- lotjagi3g1v0032200_lc
- lotjagi3g1v0500200

Identifier: 26.9.2.1.4
Parent bin: External stimuli response > pathogen > effector-triggered immunity (ETI) network > TNL-mediated effector-triggered immunity
